Acetyl-CoA biosynthesis in Dictyobacter alpinus

Class: Metabolic intermediate biosynthesis. Proteins placed by automatic annotation (unreviewed entries).

Sub-pathway: acetyl-CoA from acetate
Step 1 of 2: acetate kinase (EC 2.7.2.1). Genes: ackA (KDA_26620, A0A402B750)
  acetate + ATP = acetyl phosphate + ADP [RHEA:11352]
